Protoheme biosynthesis in Oricola cellulosilytica

Class: Porphyrin-containing compound metabolism. Proteins placed by automatic annotation (unreviewed entries).

Sub-pathway: protoheme from protoporphyrin-IX
Step 1 of 1: protoporphyrin ferrochelatase (EC 4.98.1.1); coproporphyrin ferrochelatase (EC 4.99.1.9). Genes: hemH (E0D97_17150, A0A4V2MN49)
  heme b + 2 H(+) = protoporphyrin IX + Fe(2+) [RHEA:22584]
  Fe-coproporphyrin III + 2 H(+) = coproporphyrin III + Fe(2+) [RHEA:49572]
